Organism: Cordyceps javanica. Proteins placed by automatic annotation (unreviewed entries).

Other members. Genes: IF1G_06030 (A0A545V011), IF1G_03411 (A0A545V7I5), IF1G_08851 (A0A545VRY4)

Pathway: protein sumoylation (protein modification) in Cordyceps javanica.
